A KEGG organism pathway
Organism: Alicyclobacillus cycloheptanicus (Prokaryotes > Bacteria > Bacilli > Alicyclobacillus)
Projected from a reference pathway through KEGG orthologs, so not all of it need apply to this organism.

Reactions:
  L-Formylkynurenine => L-Kynurenine. L-Formylkynurenine + H2O <=> Formate + L-Kynurenine (R01959, EC 3.5.1.9). Catalysed by arylformamidase: JI721_14845.
  Anthranilate => 3-Hydroxyanthranilate. Anthranilate + FADH2 + Oxygen <=> 3-Hydroxyanthranilate + FAD + H2O (R09517, EC 1.14.14.8). Catalysed by anthranilate 3-monooxygenase (FAD) / 4-hydroxyphenylacetate 3-monooxygenase: JI721_10660.
  3-Hydroxyanthranilate => Cinnavalininate. 2 3-Hydroxyanthranilate + 4 Oxygen <=> Cinnavalininate + 2 Superoxide + 2 Hydrogen peroxide + 2 H+ (R02670, EC 1.11.1.21). Catalysed by catalase-peroxidase: katG (JI721_09480).
  Indole-3-acetaldehyde => Indole-3-acetate. Indole-3-acetaldehyde + NAD+ + H2O <=> Indole-3-acetate + NADH + H+ (R02678, EC 1.2.1.3). Catalysed by aldehyde dehydrogenase (NAD+): JI721_09560.
  (Indol-3-yl)acetamide => Indole-3-acetate. (Indol-3-yl)acetamide + H2O <=> Indole-3-acetate + Ammonia (R03096, EC 3.5.1.4). Catalysed by amidase: JI721_08190.
  Formylanthranilate => Anthranilate. Formylanthranilate + H2O <=> Formate + Anthranilate (R00988, EC 3.5.1.9). Catalysed by arylformamidase: JI721_14845.
  2-Oxoadipate => Glutaryl-CoA. 2-Oxoadipate + CoA + NAD+ <=> Glutaryl-CoA + CO2 + NADH + H+ (R01933, EC 1.2.1.-). Catalysed by dihydrolipoyl dehydrogenase: lpdA (JI721_08755), lpdA (JI721_15845); 2-oxoglutarate dehydrogenase E2 component (dihydrolipoamide succinyltransferase): odhB (JI721_01260).
  Acetoacetyl-CoA => Acetyl-CoA. 2 Acetyl-CoA <=> CoA + Acetoacetyl-CoA (R00238, EC 2.3.1.9). Catalysed by acetyl-CoA C-acetyltransferase: JI721_05665, JI721_05845, JI721_10905.
  5-Hydroxy-N-formylkynurenine => 5-Hydroxykynurenine. 5-Hydroxy-N-formylkynurenine + H2O <=> 5-Hydroxykynurenine + Formate (R04911, EC 3.5.1.9). Catalysed by arylformamidase: JI721_14845.
  5-Hydroxyindoleacetaldehyde => 5-Hydroxyindoleacetate. 5-Hydroxyindoleacetaldehyde + NAD+ + H2O <=> 5-Hydroxyindoleacetate + H+ + NADH (R04903, EC 1.2.1.3). Catalysed by aldehyde dehydrogenase (NAD+): JI721_09560.

This pathway is Tryptophan metabolism - Alicyclobacillus cycloheptanicus.
KEGG pathway acyc00380
Class: Metabolism > Amino acid metabolism
